MapMan bin: Protein translocation > nucleus > nucleocytoplasmic transport > nuclear pore complex (NPC) > inner ring > scaffold nucleoporin (NUP155)
Species: Setaria viridis
Database: MapMan bin assignment (PLAZA 5.0)
Identifier: 23.5.1.1.2.3
Parent bin: Protein translocation > nucleus > nucleocytoplasmic transport > nuclear pore complex (NPC) > inner ring

Genes assigned to this bin (2):
- LOC117837637 (nuclear pore complex protein NUP155)
- LOC117863913 (nuclear pore complex protein NUP155)
